Mismatch repair - Bactrocera dorsalis (oriental fruit fly)
KEGG pathway bdr03430
Organism: Bactrocera dorsalis (oriental fruit fly) (Eukaryotes > Animals > Insects > Diptera)
Genes are placed on KEGG's reference pathway by orthology. The organism may not use every step.
Class: Genetic Information Processing > Replication and repair

DNA mismatch repair (MMR) is a highly conserved biological pathway that plays a key role in maintaining genomic stability. MMR corrects DNA mismatches generated during DNA replication, thereby preventing mutations from becoming permanent in dividing cells. MMR also suppresses homologous recombination and was recently shown to play a role in DNA damage signaling. Defects in MMR are associated with genome-wide instability, predisposition to certain types of cancer including HNPCC, resistance to certain chemotherapeutic agents, and abnormalities in meiosis and sterility in mammalian systems. The Escherichia coli MMR pathway has been extensively studied and is well characterized. In E. coli, the mismatch-activated MutS-MutL-ATP complex licenses MutH to incise the nearest unmethylated GATC sequence. UvrD and an exonuclease generate a gap. This gap is filled by pol III and DNA ligase. The GATC sites are then methylated by Dam. Several human MMR proteins have been identified based on their homology to E. coli MMR proteins. These include human homologs of MutS and MutL. Although E. coli MutS and MutL proteins are homodimers, human MutS and MutL homologs are heterodimers. The role of hemimethylated dGATC sites as a signal for strand discrimination is not conserved from E. coli to human. Human MMR is presumed to be nick-directed in vivo, and is thought to discriminate daughter and template strands using a strand-specific nick.

Genes
  mtSSB (105227069): single-stranded DNA-binding protein, mitochondrial [K03111]
  Pms2 (105230589): mismatch repair endonuclease PMS2 [K10858]
  Mlh1 (105228073): DNA mismatch repair protein Mlh1 [K08734]
  Msh6 (105227184): probable DNA mismatch repair protein Msh6 [K08737]
  spel1 (105232419): DNA mismatch repair protein spellchecker 1 [K08735]
  Gnf1 (105230222): replication factor C subunit 1 [K10754]
  RfC4 (105223184): replication factor C subunit 2 [K10755]
  105222338: replication factor C subunit 4 [K10755]
  RfC3 (105229466): replication factor C subunit 5 [K10756]
  RfC38 (105225910): replication factor C subunit 3 [K10756]
  tos (105223111): exonuclease 1 [K10746; EC 3.1.-.-]
  RpA-70 (105230989): replication protein A 70 kDa DNA-binding subunit isoform X1 [K07466]
  RPA2 (105233996): replication protein A 32 kDa subunit [K10739]
  RPA3 (105223503): uncharacterized protein LOC105223503 [K10740]
  PolD1 (105224168): DNA polymerase delta catalytic subunit [K02327; EC 2.7.7.7]
  PolD2 (105223952): DNA polymerase delta subunit 2 [K02328]
  PolD3 (105221839): DNA polymerase delta subunit 3 [K03504]
